Organism: Paenibacillus glucanolyticus. Proteins placed by automatic annotation (unreviewed entries).

Sub-pathway: phosphatidylglycerol from CDP-diacylglycerol
Step 1 of 2: CDP-diacylglycerol--glycerol-3-phosphate 1-phosphatidyltransferase (EC 2.7.8.5). Genes: AWU65_26660 (A0A163E8J2), AWU65_27890 (A0A163END6)
  a CDP-1,2-diacyl-sn-glycerol + sn-glycerol 3-phosphate = a 1,2-diacyl-sn-glycero-3-phospho-(1'-sn-glycero-3'-phosphate) + CMP + H(+) [RHEA:12593]

Pathway: phosphatidylglycerol biosynthesis (phospholipid metabolism) in Paenibacillus glucanolyticus.
